AMP biosynthesis via salvage pathway in Corynebacterium crudilactis

Class: Purine metabolism. Proteins placed by automatic annotation (unreviewed entries).

Sub-pathway: AMP from ADP
Step 1 of 1: adenylate kinase (EC 2.7.4.3). Genes: adk (ccrud_02835, A0A172QRG5)
  AMP + ATP = 2 ADP [RHEA:12973]

Sub-pathway: AMP from adenine
Step 1 of 1: adenine phosphoribosyltransferase (EC 2.4.2.7). Genes: apt (ccrud_07995, A0A172QTW9)
  AMP + diphosphate = 5-phospho-alpha-D-ribose 1-diphosphate + adenine [RHEA:16609]
